Phagosome - Sylvia atricapilla (blackcap)
KEGG pathway sati04145
Organism: Sylvia atricapilla (blackcap) (Eukaryotes > Animals > Birds > Passeriformes)
Derived from the reference map by orthology, which does not show that the pathway is active here.
Only part of this genome's gene assignments is listed here.
Class: Cellular Processes > Transport and catabolism

[Interactions and regulation (reference wiring, genes placed by orthology)]
* The complex of EEA1 + RAB5A/RAB5C binds PIK3C3.
* The complex of DYNC1H1 group (DYNC1H1, DYNC2H1, DYNC1I1, DYNC1I2) + RAB7A/RAB7B + RILP binds the complex of TUBA1B/136363587 [TUBA]/136365708 [TUBA] + TUBB3 group (TUBB3, TUBB6, TUBB1, TUBB4B, 136365088 [TUBB], 136365093 [TUBB], 136373108 [TUBB]).
* TUBA1B/136363587 [TUBA]/136365708 [TUBA] binds TUBB3 group.

[Genes]
* PIK3C3 (136374155): phosphatidylinositol 3-kinase catalytic subunit type 3 isoform X1 [K00914; EC 2.7.1.137]
* PIKFYVE (136363450): 1-phosphatidylinositol-3-phosphate 5-kinase [K00921; EC 2.7.1.150]
* PIK3CA (136365371): phosphatidylinositol 4,5-bisphosphate 3-kinase catalytic subunit alpha isoform [K00922; EC 2.7.1.153]
* PIK3CB (136365496): phosphatidylinositol 4,5-bisphosphate 3-kinase catalytic subunit beta isoform [K00922; EC 2.7.1.153]
* PIK3CD (136370868): phosphatidylinositol 4,5-bisphosphate 3-kinase catalytic subunit delta isoform isoform X1 [K00922; EC 2.7.1.153]
* 136365438: intestinal-type alkaline phosphatase-like [K01077; EC 3.1.3.1]
* 136371889: mast cell protease 1A-like [K01319; EC 3.4.21.20]
* 136372262: cathepsin G-like [K01319; EC 3.4.21.20]
* 136372264: duodenase-1-like [K01319; EC 3.4.21.20]
* 136372266: cathepsin G-like [K01319; EC 3.4.21.20]
* CTSB (136358686): cathepsin B [K01363; EC 3.4.22.1]
* CTSL (136374129): procathepsin L [K01365; EC 3.4.22.15]
* CTSS (136372915): (RefSeq) cathepsin S [K01368; EC 3.4.22.27]
* CTSK (136372936): (RefSeq) cathepsin K [K01371; EC 3.4.22.38]
* CTSD (136362427): cathepsin D [K01379; EC 3.4.23.5]
* MMP9 (136368457): (RefSeq) matrix metalloproteinase-9 [K01403; EC 3.4.24.35]
* DNM3 (136365182): dynamin 1/3 [K01528; EC 3.6.5.5]
* DNM1 (136369684): dynamin 1/3 [K01528; EC 3.6.5.5]
* ATP6V1H (136368671): V-type H+-transporting ATPase subunit H [K02144]
* ATP6V1A (136375495): V-type H+-transporting ATPase subunit A [K02145; EC 7.1.2.2]
* ATP6V0D1 (136366564): V-type H+-transporting ATPase subunit d [K02146]
* ATP6V0D2 (136369857): V-type H+-transporting ATPase subunit d [K02146]
* ATP6V1B1 (136359928): V-type H+-transporting ATPase subunit B [K02147]
* ATP6V1B2 (136372593): V-type H+-transporting ATPase subunit B [K02147]
* ATP6V1C2 (136358782): V-type H+-transporting ATPase subunit C [K02148]
* ATP6V1C1 (136370819): V-type H+-transporting ATPase subunit C [K02148]
* ATP6V1D (136362657): V-type H+-transporting ATPase subunit D [K02149]
* ATP6V1E1 (136361472): V-type H+-transporting ATPase subunit E [K02150]
* ATP6V1F (136361201): V-type H+-transporting ATPase subunit F [K02151]
* ATP6V1G3 (136365195): V-type H+-transporting ATPase subunit G [K02152]
* ATP6V1G1 (136369581): V-type H+-transporting ATPase subunit G [K02152]
* ATP6V0E2 (136364135): V-type H+-transporting ATPase subunit e [K02153]
* ATP6V0E1 (136367612): V-type H+-transporting ATPase subunit e [K02153]
* ATP6V0A4 (136361687): V-type H+-transporting ATPase subunit a [K02154]
* TCIRG1 (136362297): V-type H+-transporting ATPase subunit a [K02154]
* ATP6V0A2 (136369092): V-type H+-transporting ATPase subunit a [K02154]
* ATP6V0A1 (136372083): V-type H+-transporting ATPase subunit a [K02154]
* ATP6V0C (136368050): V-type H+-transporting ATPase 16kDa proteolipid subunit [K02155]
* PIK3R3 (136364853): phosphatidylinositol 3-kinase regulatory subunit gamma [K02649]
* PIK3R2 (136371928): phosphatidylinositol 3-kinase regulatory subunit beta isoform X1 [K02649]
* PIK3R1 (136374658): phosphatidylinositol 3-kinase regulatory subunit alpha isoform X1 [K02649]
* ATP6V0B (136364885): V-type H+-transporting ATPase 21kDa proteolipid subunit [K03661]
* ATP6AP1 (136360971): V-type H+-transporting ATPase S1 subunit [K03662]
* C3 (136374694): (RefSeq) complement C3 isoform X1 [K03990]
* 136371456: LOW QUALITY PROTEIN: complement receptor type 1-like [K04011]
* RAC1 (136367855): Ras-related C3 botulinum toxin substrate 1 [K04392]
* DCTN1 (136360339): dynactin 1 [K04648]
* THBS2 (136359302): thrombospondin 2/3/4/5 [K04659]
* THBS3 (136372955): thrombospondin 2/3/4/5 [K04659]
* THBS4 (136373868): thrombospondin 2/3/4/5 [K04659]
* CFTR (136361223): cystic fibrosis transmembrane conductance regulator [K05031; EC 5.6.1.6]
* 136360118: toll-like receptor 1 [K05398]
* 136373128: ATP-binding cassette, subfamily B (MDR/TAP), member 2 [K05653; EC 7.4.2.14]
* 136373145: ATP-binding cassette, subfamily B (MDR/TAP), member 3 [K05654; EC 7.4.2.14]
* 136367200: actin beta/gamma 1 [K05692]
* ACTB (136367928): actin beta/gamma 1 [K05692]
* ACTG1 (136369445): actin beta/gamma 1 [K05692]
* ITGB1 (136358963): (RefSeq) integrin beta-1 isoform X1 [K05719]
* SYK (136373513): spleen tyrosine kinase [K05855; EC 2.7.10.2]
* CD36 (136361070): (RefSeq) platelet glycoprotein 4 [K06259]
* ITGB2 (136363337): (RefSeq) integrin beta-2 [K06464]
* ITGA2 (136373954): (RefSeq) integrin alpha-2 [K06481]
* ITGAV (136363341): (RefSeq) integrin alpha-V [K06487]
* ITGB3 (136372283): (RefSeq) integrin beta-3 isoform X1 [K06493]
* LAMP1 (136358004): lysosome-associated membrane glycoprotein 1 isoform X1 [K06528]
* 136373314: LOW QUALITY PROTEIN: lysosome-associated membrane glycoprotein 2-like [K06528]
* LAMP2 (136373532): lysosome-associated membrane glycoprotein 2 isoform X1 [K06528]
* 136359689: macrophage mannose receptor 1-like [K06560]
* 136359697: macrophage mannose receptor 1-like [K06560]
* 136359704: macrophage mannose receptor 1-like [K06560]
* 136359711: macrophage mannose receptor 1-like [K06560]
* 136359716: macrophage mannose receptor 1-like [K06560]
* PLA2R1 (136363561): (RefSeq) LOW QUALITY PROTEIN: secretory phospholipase A2 receptor [K06560]
* MRC2 (136372288): (RefSeq) LOW QUALITY PROTEIN: C-type mannose receptor 2 [K06560]
* ITGB5 (136363668): integrin beta 5 [K06588]
* SEC61G (136363423): protein transport protein Sec61 subunit gamma [K07342]
* 136363587: tubulin alpha-5 chain [K07374]
* 136365708: tubulin alpha-3 chain-like [K07374]
* TUBA1B (136372836): tubulin alpha-1B chain [K07374]
* 136365088: tubulin beta [K07375]
* 136365093: tubulin beta [K07375]
* TUBB3 (136366335): tubulin beta [K07375]
* TUBB6 (136367290): tubulin beta [K07375]
* TUBB1 (136368592): tubulin beta [K07375]
* TUBB4B (136369597): tubulin beta [K07375]
* 136373108: tubulin beta [K07375]
* RAC2 (136361914): Ras-related C3 botulinum toxin substrate 2 [K07860]
* RAB27A (136367090): Ras-related protein Rab-27A [K07885]
* RAB5A (136361640): Ras-related protein Rab-5A [K07887]
* RAB5C (136372079): Ras-related protein Rab-5C [K07889]
* RAB7A (136365952): ras-related protein Rab-7a [K07897; EC 3.6.5.2]
* RAB7B (136371728): ras-related protein Rab-7b [K07898]
* CYBA (136366423): cytochrome b-245, alpha polypeptide [K08009]
* NCF2 (136364677): neutrophil cytosolic factor 2 [K08010]
* NCF1 (136369982): neutrophil cytosolic factor 1 [K08011]
* NCF4 (136361919): neutrophil cytosolic factor 4 [K08012]
* CANX (136367475): calnexin [K08054]
* PIK3R4 (136362335): phosphoinositide 3-kinase regulatory subunit 4 [K08333; EC 2.7.11.1]
* BECN1 (136372250): beclin-1 [K08334]
* ATG12 (136374080): ubiquitin-like protein ATG12 [K08336]
* ATG7 (136366086): ubiquitin-like modifier-activating enzyme ATG7 isoform X1 [K08337]
* ATG5 (136358978): autophagy protein 5 isoform X1 [K08339]
* GABARAPL1 (136361595): gamma-aminobutyric acid receptor-associated protein-like 1 [K08341]
* GABARAPL2 (136366353): gamma-aminobutyric acid receptor-associated protein-like 2 [K08341]
* ATG4C (136365083): cysteine protease ATG4C [K08342; EC 3.4.22.-]
* ATG4B (136365555): cysteine protease ATG4B [K08342; EC 3.4.22.-]
* ATG4A (136370598): cysteine protease ATG4A isoform X1 [K08342; EC 3.4.22.-]
* ATG4D (136375063): cysteine protease ATG4D [K08342; EC 3.4.22.-]
* ATG3 (136375417): ubiquitin-like-conjugating enzyme ATG3 [K08343]
* STX7 (136359094): syntaxin-7 [K08488]
* STX18 (136360197): syntaxin 18 [K08492]
* SNAP23 (136362589): synaptosomal-associated protein 23 [K08508]
* VAMP7 (136370454): vesicle-associated membrane protein 7 [K08515]
* SEC22B (136364784): vesicle transport protein SEC22 [K08517]
* SEC61B (136366695): protein transport protein Sec61 subunit beta [K09481]
* SFTPD (136364301): pulmonary surfactant-associated protein A [K10067]
* 136364547: pulmonary surfactant-associated protein A [K10067]
* M6PR (136375608): cation-dependent mannose-6-phosphate receptor [K10089]
* 136369909: ficolin [K10104]
* TLR2 (136360438): (RefSeq) toll-like receptor 2 [K10159]
* 136360439: toll-like receptor 2 type-1 [K10159]
* TLR4 (136369572): (RefSeq) toll-like receptor 4 [K10160]
* 136360119: toll-like receptor 1 [K10169]
* DYNC1H1 (136362865): dynein cytoplasmic 1 heavy chain [K10413]
* DYNC2H1 (136357580): dynein cytoplasmic 2 heavy chain [K10414]
* DYNC1I1 (136360418): dynein cytoplasmic 1 intermediate chain [K10415]
* DYNC1I2 (136363515): dynein cytoplasmic 1 intermediate chain [K10415]
* DYNC2LI1 (136359454): dynein cytoplasmic 2 light intermediate chain [K10417]
* 136368857: dynein light chain LC8-type [K10418]
* DYNLL2 (136370242): dynein light chain LC8-type [K10418]
* DYNLRB1 (136368330): dynein light chain roadblock-type [K10419]
* DYNLT3 (136358142): dynein light chain Tctex-type 1/3 [K10420]
* DYNLT1 (136359156): dynein light chain Tctex-type 1/3 [K10420]
* DCTN2 (136372855): dynactin 2 [K10424]
* DCTN3 (136373657): dynactin 3 [K10425]
* DCTN4 (136367497): dynactin 4 [K10426]
* DCTN5 (136368029): dynactin 5 [K10427]
* DCTN6 (136360782): dynactin 6 [K10428]
* MAP1LC3C (136358452): microtubule-associated proteins 1A/1B light chain 3C [K10435]
* MAP1LC3B (136366446): microtubule-associated proteins 1A/1B light chain 3B [K10435]
* MAP1LC3A (136368331): microtubule-associated proteins 1A/1B light chain 3A [K10435]
* SEC61A2 (136361120): protein transport protein Sec61 subunit alpha isoform X1 [K10956]
* SEC61A1 (136365941): protein transport protein Sec61 subunit alpha [K10956]
* ANPEP (136366866): (RefSeq) aminopeptidase N [K11140; EC 3.4.11.2]
* HGS (136369402): hepatocyte growth factor-regulated tyrosine kinase substrate [K12182]
* EEA1 (136361398): early endosome antigen 1 [K12478]
* NOS1 (136368734): nitric-oxide synthase, brain [K13240; EC 1.14.13.39]
* 136365800: vesicle-associated membrane protein 2 [K13504]
* VAMP3 (136370726): vesicle-associated membrane protein 3 [K13505]
* STX12 (136371288): syntaxin 12/13 [K13813]
* RILP (136370082): Rab-interacting lysosomal protein [K13883]
* MARCO (136363692): macrophage receptor with collagenous structure [K13884]
* SCARB1 (136369101): scavenger receptor class B, member 1 [K13885]
* LYZ (136371537): lysozyme C [K13915; EC 3.2.1.17]
* ACTR1A (136364073): centractin [K16575]
* ACTR10 (136362764): actin-related protein 10 [K16576]
* THBS1 (136362665): thrombospondin 1 [K16857]
* ATG16L1 (136365614): autophagy-related protein 16-1 isoform X1 [K17890]
* RUBCN (136365461): run domain Beclin-1-interacting and cysteine-rich domain-containing protein isoform X1 [K19330]
* RABGEF1 (136370069): Rab5 GDP/GTP exchange factor [K20131]
* OSBPL1A (136368028): oxysterol-binding protein-related protein 1/2 [K20174]
* OSBPL2 (136368577): oxysterol-binding protein-related protein 1/2 [K20174]
* VPS11 (136371057): LOW QUALITY PROTEIN: vacuolar protein sorting-associated protein 11 homolog [K20179]
* VPS16 (136360344): vacuolar protein sorting-associated protein 16 homolog [K20180]
* VPS18 (136362549): vacuolar protein sorting-associated protein 18 homolog isoform X1 [K20181]
* VPS33A (136369046): vacuolar protein sorting-associated protein 33A isoform X1 [K20182]
* VPS39 (136362580): vam6/Vps39-like protein [K20183]
* VPS41 (136363618): vacuolar protein sorting-associated protein 41 homolog isoform X1 [K20184]
* MON1A (136366145): vacuolar fusion protein MON1 [K20195]
* UVRAG (136375256): UV radiation resistance-associated gene protein isoform X1 [K21249]
* CYBB (136358145): NADPH oxidase 2 [K21421; EC 1.-.-.-]
* HVCN1 (136369036): voltage-gated hydrogen channel 1 [K22644]
* DNM2 (136375057): dynamin 2 [K23484; EC 3.6.5.5]
* 136368500: bactericidal permeability-increasing protein-like [K25374]
* 136367526: T-cell immunoglobulin and mucin domain-containing protein 4 [K26936]
* CCZ1 (136367862): vacuolar fusion protein CCZ1, animal type [K27045]
* GAPVD1 (136369875): GTPase-activating protein and VPS9 domain-containing protein 1 [K27566]
